Nitrogen metabolism - Cellulomonas wangleii
KEGG pathway cwan00910
Organism: Cellulomonas wangleii (Prokaryotes > Bacteria > Actinomycetota > Cellulomonas)
The steps and any description are KEGG's general ones. This genome's genes are matched to them by orthology.
Class: Metabolism > Energy metabolism

## Reactions
  Nitrite => Ammonia. Ammonia + 3 NAD+ + 2 H2O <=> Nitrite + 3 NADH + 3 H+ (R00787, EC 1.7.1.15). Catalysed by nitrite reductase (NADH) large subunit: nirB (KG103_08960); nitrite reductase (NADH) small subunit: KG103_08965.
  Ammonia => L-Glutamine. ATP + L-Glutamate + Ammonia <=> ADP + Orthophosphate + L-Glutamine (R00253, EC 6.3.1.2). Catalysed by glutamine synthetase: glnA (KG103_10830), KG103_10855.
  L-Glutamate <=> Ammonia. L-Glutamate + NAD+ + H2O <=> 2-Oxoglutarate + Ammonia + NADH + H+ (R00243, EC 1.4.1.3). Catalysed by glutamate dehydrogenase (NAD(P)+): KG103_12115.
  L-Glutamate <=> Ammonia. L-Glutamate + NADP+ + H2O <=> 2-Oxoglutarate + Ammonia + NADPH + H+ (R00248, EC 1.4.1.13, 1.4.1.3, 1.4.1.4). Catalysed by glutamate dehydrogenase (NAD(P)+): KG103_12115; glutamate dehydrogenase (NADP+): gdhA (KG103_14875); glutamate synthase (NADPH) large chain: gltB (KG103_10070); glutamate synthase (NADPH) small chain: KG103_10065.
  L-Glutamine => L-Glutamate. 2 L-Glutamate + NADP+ <=> L-Glutamine + 2-Oxoglutarate + NADPH + H+ (R00114, EC 1.4.1.13). Catalysed by glutamate synthase (NADPH) large chain: gltB; glutamate synthase (NADPH) small chain: KG103_10065.
  CO2 => HCO3-. HCO3- + H+ <=> CO2 + H2O (R10092, EC 4.2.1.1). Catalysed by carbonic anhydrase: KG103_05070.

## Other genes on the map
  KG103_08880: NarK/NasA family nitrate transporter [K02575]
